phaeogem Pylaiella littoralis: peptidoglycan recycling I
Organism: Pylaiella littoralis
4 reactions and 9 genes.

reaction | equation | compartment | EC | gene rule | PMID
2.3.1.157-RXN: Acetyl-CoA:D-glucosamine-1-phosphate N-acetyltransferase | acetyl-CoA + α-D-glucosamine 1-phosphate → N-acetyl-α-D-glucosamine 1-phosphate + CoA + H+ | cytosol | - | P_littoralis_Contig7_41_1 | -
NAG1P-URIDYLTRANS-RXN: UTP:N-acetyl-alpha-D-glucosamine-1-phosphate uridylyltransferase | UTP + N-acetyl-α-D-glucosamine 1-phosphate + H+ → UDP-N-acetyl-α-D-glucosamine + diphosphate | cytosol | - | (P_littoralis_Contig230_73_1) or (P_littoralis_Contig33_163_1) or (P_littoralis_Contig351_3_2) or (P_littoralis_Contig233_25_1) or (P_littoralis_Contig7_41_1) or (P_littoralis_Contig23_128_1) | -
UDPNACETYLGLUCOSAMENOLPYRTRANS-RXN: Phosphoenolpyruvate:UDP-N-acetyl-D-glucosamine | UDP-N-acetyl-α-D-glucosamine + phosphoenolpyruvate → UDP-N-acetyl-α-D-glucosamine-enolpyruvate + phosphate | cytosol | - | P_littoralis_Contig38_102_1 | -
RXN0-5226 | N-acetyl-β-D-glucosamine-1,6-anhydro-N-acetyl-β-D-muramate + H2O → N-acetyl-β-D-glucosamine + 1,6-anhydro-N-acetyl-β-muramate | cytosol | - | (P_littoralis_Contig449_2_2) or (P_littoralis_Contig1041_13_1) | -